A KEGG organism pathway
Organism: Kosakonia radicincitans (Prokaryotes > Bacteria > Enterobacteria > Kosakonia)
The steps and any description are KEGG's general ones. This genome's genes are matched to them by orthology.

Reaction sequence 1:
Step 1: Uracil <=> 5,6-Dihydrouracil. 5,6-Dihydrouracil + NAD+ <=> Uracil + NADH + H+ (R00977, EC 1.3.1.1). Catalysed by dihydropyrimidine dehydrogenase (NAD+) subunit PreT: A3780_05815; dihydropyrimidine dehydrogenase (NAD+) subunit PreA: A3780_05810.
Step 2: 5,6-Dihydrouracil <=> 3-Ureidopropionate. 5,6-Dihydrouracil + H2O <=> 3-Ureidopropionate (R02269, EC 3.5.2.2). Catalysed by dihydropyrimidinase: A3780_05805.
Step 3: 3-Ureidopropionate => beta-Alanine. 3-Ureidopropionate + H2O <=> beta-Alanine + CO2 + Ammonia (R00905, EC 3.5.1.6). Catalysed by beta-ureidopropionase / N-carbamoyl-L-amino-acid hydrolase: A3780_05800, A3780_16590.
Step 4: New starting compound: Thymine <=> (R)-5,6-Dihydrothymine. (R)-5,6-Dihydrothymine + NAD+ <=> Thymine + NADH + H+ (R11026, EC 1.3.1.1). Catalysed by dihydropyrimidine dehydrogenase (NAD+) subunit PreT: A3780_05815; dihydropyrimidine dehydrogenase (NAD+) subunit PreA: A3780_05810.
Step 5: (R)-5,6-Dihydrothymine <=> (R)-3-Ureidoisobutyrate. (R)-5,6-Dihydrothymine + H2O <=> (R)-3-Ureidoisobutyrate (R03055, EC 3.5.2.2). Catalysed by dihydropyrimidinase: A3780_05805.
Step 6: (R)-3-Ureidoisobutyrate => (R)-3-Amino-2-methylpropanoate. (R)-3-Ureidoisobutyrate + H2O <=> (R)-3-Amino-2-methylpropanoate + CO2 + Ammonia (R04666, EC 3.5.1.6). Catalysed by beta-ureidopropionase / N-carbamoyl-L-amino-acid hydrolase: A3780_05800, A3780_16590.

Reaction sequence 2:
Step 1: L-Glutamine => Carbamoyl phosphate. 2 ATP + L-Glutamine + HCO3- + H2O <=> 2 ADP + Orthophosphate + L-Glutamate + Carbamoyl phosphate (R00575, EC 6.3.5.5). Catalysed by carbamoyl-phosphate synthase large subunit: carB (A3780_02470); carbamoyl-phosphate synthase small subunit: A3780_02465.
Step 2: Carbamoyl phosphate => N-Carbamoyl-L-aspartate. Carbamoyl phosphate + L-Aspartate <=> Orthophosphate + N-Carbamoyl-L-aspartate (R01397, EC 2.1.3.2). Catalysed by aspartate carbamoyltransferase catalytic subunit: A3780_01280; aspartate carbamoyltransferase regulatory subunit: A3780_01275.
Step 3: N-Carbamoyl-L-aspartate <=> (S)-Dihydroorotate. (S)-Dihydroorotate + H2O <=> N-Carbamoyl-L-aspartate (R01993, EC 3.5.2.3). Catalysed by dihydroorotase: A3780_01205, A3780_08630.
Step 4: (S)-Dihydroorotate <=> Orotate. (S)-Dihydroorotate + Quinone <=> Orotate + Hydroquinone (R01868, EC 1.3.5.2). Catalysed by dihydroorotate dehydrogenase: A3780_07930.
Step 5: Orotate + 5-Phospho-alpha-D-ribose 1-diphosphate <=> Orotidine 5'-phosphate. Orotidine 5'-phosphate + Diphosphate <=> Orotate + 5-Phospho-alpha-D-ribose 1-diphosphate (R01870, EC 2.4.2.10). Catalysed by orotate phosphoribosyltransferase: pyrE (A3780_24230).
Step 6: Orotidine 5'-phosphate => UMP. Orotidine 5'-phosphate <=> UMP + CO2 (R00965, EC 4.1.1.23). Catalysed by orotidine-5'-phosphate decarboxylase: A3780_12180.

Reaction sequence 3:
Step 1: UDP => dUDP. dUDP + Thioredoxin disulfide + H2O <=> Thioredoxin + UDP (R02018, EC 1.17.4.1). Catalysed by ribonucleoside-diphosphate reductase alpha chain: A3780_15745, A3780_18350; ribonucleoside-diphosphate reductase beta chain: A3780_15750, A3780_18355.
Step 2: dUDP <=> dUTP. ATP + dUDP <=> ADP + dUTP (R02331, EC 2.7.4.6). Catalysed by nucleoside-diphosphate kinase: A3780_17150.
Step 3: dUTP => dUMP. dUTP + H2O <=> dUMP + Diphosphate (R02100, EC 3.6.1.23). Catalysed by dUTP diphosphatase: A3780_24220.
Step 4: dUMP => dTMP. dUMP + 5,10-Methylenetetrahydrofolate <=> Dihydrofolate + dTMP (R02101, EC 2.1.1.45). Catalysed by thymidylate synthase: A3780_19435.
Step 5: dTMP => dTDP. ATP + dTMP <=> ADP + dTDP (R02094, EC 2.7.4.9). Catalysed by dTMP kinase: A3780_08820.
Step 6: dTDP <=> dTTP. ATP + dTDP <=> ADP + dTTP (R02093, EC 2.7.4.6). Catalysed by nucleoside-diphosphate kinase: A3780_17150.

Reaction sequence 4:
Step 1: UMP <=> UDP. ATP + UMP <=> ADP + UDP (R00158, EC 2.7.4.22). Catalysed by uridylate kinase: A3780_03075.
Step 2: UDP <=> UTP. ATP + UDP <=> ADP + UTP (R00156, EC 2.7.4.6). Catalysed by nucleoside-diphosphate kinase: A3780_17150.
Step 3: UTP => CTP. ATP + UTP + Ammonia <=> ADP + Orthophosphate + CTP (R00571, EC 6.3.4.2). Catalysed by CTP synthase: pyrG (A3780_03405). Alternatively: ATP + UTP + L-Glutamine + H2O <=> ADP + Orthophosphate + CTP + L-Glutamate (R00573, EC 6.3.4.2). Catalysed by CTP synthase: pyrG.
Step 4: CTP <=> CDP. ATP + CDP <=> ADP + CTP (R00570, EC 2.7.4.6). Catalysed by nucleoside-diphosphate kinase: A3780_17150.

Reaction sequence 5:
Step 1: Uracil => (Z)-3-Ureidoacrylate peracid. Uracil + Reduced FMN + Oxygen <=> (Z)-3-Ureidoacrylate peracid + FMN (R09936, EC 1.14.99.46). Catalysed by pyrimidine oxygenase: A3780_08430; flavin reductase: A3780_08405.
Step 2: (Z)-3-Ureidoacrylate peracid => (Z)-3-Peroxyaminoacrylate. (Z)-3-Ureidoacrylate peracid + H2O <=> (Z)-3-Peroxyaminoacrylate + Carbamate (R09947, EC 3.5.1.110). Catalysed by ureidoacrylate peracid hydrolase: A3780_08425.
Step 3: (Z)-3-Peroxyaminoacrylate <=> Aminoacrylate (R09982). Catalysed by aminoacrylate peracid reductase: A3780_08420.
Step 4: Aminoacrylate => 3-Oxopropanoate. Aminoacrylate + H2O <=> 3-Oxopropanoate + Ammonia (R09983, EC 3.5.1.-). Catalysed by aminoacrylate hydrolase: A3780_08415.
Step 5: 3-Oxopropanoate => 3-Hydroxypropanoate. 3-Hydroxypropanoate + NADP+ <=> 3-Oxopropanoate + NADPH + H+ (R09289, EC 1.1.1.-). Catalysed by 3-hydroxypropanoate dehydrogenase: A3780_08410; 3-hydroxy acid dehydrogenase / malonic semialdehyde reductase: A3780_10395.

Reaction sequence 6:
Step 1: ADP => dADP. dADP + Thioredoxin disulfide + H2O <=> Thioredoxin + ADP (R02017, EC 1.17.4.1). Catalysed by ribonucleoside-diphosphate reductase alpha chain: A3780_15745, A3780_18350; ribonucleoside-diphosphate reductase beta chain: A3780_15750, A3780_18355.
Step 2: dADP => dATP. ATP + dADP <=> ADP + dATP (R01137, EC 2.7.4.6). Catalysed by nucleoside-diphosphate kinase: A3780_17150.
Step 3: New starting compound: GDP => dGDP. dGDP + Thioredoxin disulfide + H2O <=> GDP + Thioredoxin (R02019, EC 1.17.4.1). Catalysed by ribonucleoside-diphosphate reductase alpha chain: A3780_15745, A3780_18350; ribonucleoside-diphosphate reductase beta chain: A3780_15750, A3780_18355.
Step 4: dGDP => dGTP. ATP + dGDP <=> ADP + dGTP (R01857, EC 2.7.4.6). Catalysed by nucleoside-diphosphate kinase: A3780_17150.
Step 5: New starting compound: CDP => dCDP. dCDP + Thioredoxin disulfide + H2O <=> Thioredoxin + CDP (R02024, EC 1.17.4.1). Catalysed by ribonucleoside-diphosphate reductase alpha chain: A3780_15745, A3780_18350; ribonucleoside-diphosphate reductase beta chain: A3780_15750, A3780_18355.
Step 6: dCDP <=> dCTP. ATP + dCDP <=> ADP + dCTP (R02326, EC 2.7.4.6). Catalysed by nucleoside-diphosphate kinase: A3780_17150.
Step 7: New starting compound: UDP => dUDP. Reaction R02018 (A3780_15745, A3780_18350, A3780_15750, A3780_18355), as in step 1 of reaction sequence 3.
Step 8: dUDP <=> dUTP. Reaction R02331 (A3780_17150), as in step 2 of reaction sequence 3.

Further reactions:
  Uracil => UMP. UMP + Diphosphate <=> Uracil + 5-Phospho-alpha-D-ribose 1-diphosphate (R00966, EC 2.4.2.9). Catalysed by uracil phosphoribosyltransferase: upp (A3780_17005).
  UMP => Uridine. UMP + H2O <=> Uridine + Orthophosphate (R00963, EC 3.1.3.5, 3.1.3.-). Catalysed by 5'-nucleotidase: A3780_06510; 5'/3'-nucleotidase: A3780_15445, surE (A3780_19275); pyrimidine 5'-nucleotidase: A3780_02225; 5'-nucleotidase / UDP-sugar diphosphatase: ushA (A3780_04915).
  Uridine => UMP. ATP + Uridine <=> ADP + UMP (R00964, EC 2.7.1.48). Catalysed by uridine kinase: A3780_15120.
  UMP => Uracil. UMP + H2O <=> Uracil + D-Ribose 5-phosphate (R12955, EC 3.2.2.10). Catalysed by pyrimidine/purine-5'-nucleotide nucleosidase: A3780_03335.
  Uridine => UMP. UTP + Uridine <=> UDP + UMP (R00967). Catalysed by uridine kinase: A3780_15120.
  Uridine => UMP. GTP + Uridine <=> GDP + UMP (R00968, EC 2.7.1.48). Catalysed by uridine kinase: A3780_15120.
  Uridine => UMP. ITP + Uridine <=> IDP + UMP (R00970). Catalysed by uridine kinase: A3780_15120.
  Uridine => Uracil. Uridine + H2O <=> Uracil + D-Ribose (R01080, EC 3.2.2.3, 3.2.2.8). Catalysed by non-specific riboncleoside hydrolase: A3780_02455.
  Uridine <=> Uracil. Uridine + Orthophosphate <=> Uracil + alpha-D-Ribose 1-phosphate (R01876, EC 2.4.2.2, 2.4.2.3). Catalysed by uridine phosphorylase: A3780_25745; purine/pyrimidine-nucleoside phosphorylase: A3780_04240.
  Uridine => UMP. dGTP + Uridine <=> dGDP + UMP (R01880). Catalysed by uridine kinase: A3780_15120.
  Uridine => UMP. dTTP + Uridine <=> dTDP + UMP (R02097). Catalysed by uridine kinase: A3780_15120.
  Uridine => UMP. dCTP + Uridine <=> dCDP + UMP (R02327). Catalysed by uridine kinase: A3780_15120.
  Uridine => UMP. dUTP + Uridine <=> dUDP + UMP (R02332). Catalysed by uridine kinase: A3780_15120.
  dUMP => dUDP. ATP + dUMP <=> ADP + dUDP (R02098, EC 2.7.4.9). Catalysed by dTMP kinase: A3780_08820.
  dUMP => Deoxyuridine. dUMP + H2O <=> Deoxyuridine + Orthophosphate (R02102, EC 3.1.3.5, 3.1.3.89, 3.1.3.-). Catalysed by 5'-nucleotidase: A3780_06510; 5'/3'-nucleotidase: A3780_15445, surE; 5'-deoxynucleotidase: A3780_15925; pyrimidine 5'-nucleotidase: A3780_02225; 5'-nucleotidase / UDP-sugar diphosphatase: ushA.
  Deoxyuridine => dUMP. ATP + Deoxyuridine <=> ADP + dUMP (R02099, EC 2.7.1.21). Catalysed by thymidine kinase: A3780_12380.
  Deoxyuridine <=> Uracil. Deoxyuridine + Orthophosphate <=> Uracil + 2-Deoxy-D-ribose 1-phosphate (R02484, EC 2.4.2.3, 2.4.2.4). Catalysed by uridine phosphorylase: A3780_25745; thymidine phosphorylase: A3780_02265.
  dTMP => Thymidine. dTMP + H2O <=> Thymidine + Orthophosphate (R01569, EC 3.1.3.5, 3.1.3.89, 3.1.3.-). Catalysed by 5'-nucleotidase: A3780_06510; 5'/3'-nucleotidase: A3780_15445, surE; 5'-deoxynucleotidase: A3780_15925; pyrimidine 5'-nucleotidase: A3780_02225; 5'-nucleotidase / UDP-sugar diphosphatase: ushA.
  Thymidine => dTMP. ATP + Thymidine <=> ADP + dTMP (R01567, EC 2.7.1.21). Catalysed by thymidine kinase: A3780_12380.
  dTMP => Thymine. dTMP + H2O <=> Thymine + 2-Deoxy-D-ribose 1-phosphate (R12956, EC 3.2.2.10). Catalysed by pyrimidine/purine-5'-nucleotide nucleosidase: A3780_03335.
  Thymidine <=> Thymine + 2-Deoxy-D-ribose 1-phosphate. Thymidine + Orthophosphate <=> Thymine + 2-Deoxy-D-ribose 1-phosphate (R01570, EC 2.4.2.2, 2.4.2.4). Catalysed by thymidine phosphorylase: A3780_02265; purine/pyrimidine-nucleoside phosphorylase: A3780_04240.
  dTTP => dTMP. dTTP + H2O <=> dTMP + Diphosphate (R11323, EC 3.6.1.9, 3.6.1.-). Catalysed by nucleoside triphosphate diphosphatase: mazG (A3780_03400); nucleoside triphosphate pyrophosphatase: A3780_22320.
  Ureidoacrylate => Aminoacrylate + Carbamate. Ureidoacrylate + H2O <=> Aminoacrylate + Carbamate (R09980, EC 3.5.1.110). Catalysed by ureidoacrylate peracid hydrolase: A3780_08425.
  UTP => UMP. UTP + H2O <=> UMP + Diphosphate (R00662, EC 3.6.1.9, 3.6.1.-). Catalysed by nucleoside triphosphate diphosphatase: mazG; nucleoside triphosphate pyrophosphatase: A3780_22320; UTP pyrophosphatase: A3780_21675.
  UTP => dUTP. UTP + Formate <=> dUTP + CO2 + H2O (R11635, EC 1.1.98.6). Catalysed by ribonucleoside-triphosphate reductase (formate): A3780_01245.
  CTP => CMP. CTP + H2O <=> CMP + Diphosphate (R00515, EC 3.6.1.65, 3.6.1.9, 3.6.1.-). Catalysed by nucleoside triphosphate diphosphatase: mazG; nucleoside triphosphate pyrophosphatase: A3780_22320; (d)CTP diphosphatase: A3780_09295.
  CMP => Cytosine. CMP + H2O <=> Cytosine + D-Ribose 5-phosphate (R00510, EC 3.2.2.10). Catalysed by pyrimidine/purine-5'-nucleotide nucleosidase: A3780_03335.
  Cytosine => Uracil. Cytosine + H2O <=> Uracil + Ammonia (R00974, EC 3.5.4.1). Catalysed by cytosine/creatinine deaminase: A3780_16195, A3780_19170, A3780_22880.
  Cytosine <=> Cytidine. Cytidine + Orthophosphate <=> Cytosine + alpha-D-Ribose 1-phosphate (R02296, EC 2.4.2.2). Catalysed by purine/pyrimidine-nucleoside phosphorylase: A3780_04240.
  Cytidine => CMP. ATP + Cytidine <=> ADP + CMP (R00513, EC 2.7.1.48). Catalysed by uridine kinase: A3780_15120.
  CMP => Cytidine. CMP + H2O <=> Cytidine + Orthophosphate (R00511, EC 3.1.3.5, 3.1.3.-). Catalysed by 5'-nucleotidase: A3780_06510; 5'/3'-nucleotidase: A3780_15445, surE; pyrimidine 5'-nucleotidase: A3780_02225; 5'-nucleotidase / UDP-sugar diphosphatase: ushA.
  Cytidine => CMP. UTP + Cytidine <=> UDP + CMP (R00516). Catalysed by uridine kinase: A3780_15120.
  CMP <=> CDP. ATP + CMP <=> ADP + CDP (R00512, EC 2.7.4.25). Catalysed by CMP/dCMP kinase: cmk (A3780_07790).
  dCTP => dCMP. dCTP + H2O <=> dCMP + Diphosphate (R01668, EC 3.6.1.65). Catalysed by (d)CTP diphosphatase: A3780_09295.
  dCMP => Deoxycytidine. dCMP + H2O <=> Deoxycytidine + Orthophosphate (R01664, EC 3.1.3.5, 3.1.3.89, 3.1.3.-). Catalysed by 5'-nucleotidase: A3780_06510; 5'/3'-nucleotidase: A3780_15445, surE; 5'-deoxynucleotidase: A3780_15925; pyrimidine 5'-nucleotidase: A3780_02225; 5'-nucleotidase / UDP-sugar diphosphatase: ushA.
  dCMP <=> dCDP. ATP + dCMP <=> ADP + dCDP (R01665, EC 2.7.4.25). Catalysed by CMP/dCMP kinase: cmk.
  2'-Deoxy-5-hydroxymethylcytidine-5'-diphosphate => 2'-Deoxy-5-hydroxymethylcytidine-5'-triphosphate. 2'-Deoxy-5-hydroxymethylcytidine-5'-diphosphate + ATP <=> 2'-Deoxy-5-hydroxymethylcytidine-5'-triphosphate + ADP (R00139, EC 2.7.4.6). Catalysed by nucleoside-diphosphate kinase: A3780_17150.
  Deoxycytidine => Deoxyuridine. Deoxycytidine + H2O <=> Deoxyuridine + Ammonia (R02485, EC 3.5.4.5). Catalysed by cytidine deaminase: A3780_15470.
  dCTP => dUTP. dCTP + H2O <=> dUTP + Ammonia (R02325, EC 3.5.4.13). Catalysed by dCTP deaminase: A3780_15115.
  Cytidine => CMP. GTP + Cytidine <=> GDP + CMP (R00517, EC 2.7.1.48). Catalysed by uridine kinase: A3780_15120.
  Cytidine => CMP. dATP + Cytidine <=> dADP + CMP (R01548). Catalysed by uridine kinase: A3780_15120.
  Cytidine => Uridine. Cytidine + H2O <=> Uridine + Ammonia (R01878, EC 3.5.4.5). Catalysed by cytidine deaminase: A3780_15470.
  Cytidine => CMP. dGTP + Cytidine <=> dGDP + CMP (R02091). Catalysed by uridine kinase: A3780_15120.
  Cytidine => Cytosine. Cytidine + H2O <=> Cytosine + D-Ribose (R02137, EC 3.2.2.8). Catalysed by non-specific riboncleoside hydrolase: A3780_02455.
  Cytidine => CMP. dCTP + Cytidine <=> dCDP + CMP (R02371). Catalysed by uridine kinase: A3780_15120.
  Cytidine => CMP. dUTP + Cytidine <=> dUDP + CMP (R02372). Catalysed by uridine kinase: A3780_15120.
  CTP => dCTP. CTP + Formate <=> dCTP + CO2 + H2O (R11636, EC 1.1.98.6). Catalysed by ribonucleoside-triphosphate reductase (formate): A3780_01245.
  5-Methylcytosine => Thymine. 5-Methylcytosine + H2O <=> Thymine + Ammonia (R01411, EC 3.5.4.1). Catalysed by cytosine/creatinine deaminase: A3780_16195, A3780_19170, A3780_22880.
  2',3'-Cyclic UMP => 3'-UMP. 2',3'-Cyclic UMP + H2O <=> 3'-UMP (R03538, EC 3.1.4.16). Catalysed by 2',3'-cyclic-nucleotide 2'-phosphodiesterase / 3'-nucleotidase: cpdB (A3780_01050).
  3'-UMP => Uridine. 3'-UMP + H2O <=> Uridine + Orthophosphate (R01877, EC 3.1.3.6). Catalysed by 2',3'-cyclic-nucleotide 2'-phosphodiesterase / 3'-nucleotidase: cpdB; 5'/3'-nucleotidase: A3780_15445, surE.
  2',3'-Cyclic CMP => 3'-CMP. 2',3'-Cyclic CMP + H2O <=> 3'-CMP (R03929, EC 3.1.4.16). Catalysed by 2',3'-cyclic-nucleotide 2'-phosphodiesterase / 3'-nucleotidase: cpdB.
  3'-CMP => Cytidine. 3'-CMP + H2O <=> Cytidine + Orthophosphate (R02370, EC 3.1.3.6). Catalysed by 2',3'-cyclic-nucleotide 2'-phosphodiesterase / 3'-nucleotidase: cpdB; 5'/3'-nucleotidase: A3780_15445, surE.

The pathway described above: Pyrimidine metabolism - Kosakonia radicincitans
KEGG pathway krd00240
Class: Metabolism > Nucleotide metabolism

Modules complete in this genome:
  Pyrimidine degradation, uracil => beta-alanine, thymine => 3-aminoisobutanoate (M00046)
  De novo pyrimidine biosynthesis, glutamine (+ PRPP) => UMP (M00051)
  Pyrimidine ribonucleotide biosynthesis, UMP => UDP/UTP,CDP/CTP (M00052)
  Deoxyribonucleotide biosynthesis, ADP/GDP/CDP/UDP => dATP/dGTP/dCTP/dUTP (M00053)
  Pyrimidine deoxyribonucleotide biosynthesis, UDP => dTTP (M00938)
  Pyrimidine degradation, uracil => 3-hydroxypropanoate (M00939)
